L-kynurenine degradation in Psychroflexus salarius

Class: Amino-acid degradation. Proteins placed by automatic annotation (unreviewed entries).

Sub-pathway: L-alanine and anthranilate from L-kynurenine
Step 1 of 1: kynureninase (EC 3.7.1.3). Genes: kynU (SAMN05444278_10244, A0A1M4TVF9)
  3-hydroxy-L-kynurenine + H2O = 3-hydroxyanthranilate + L-alanine + H(+) [RHEA:25143]
  L-kynurenine + H2O = anthranilate + L-alanine + H(+) [RHEA:16813]
